AGORA2 Scardovia inopinata F0304: Galactose metabolism
Organism: Scardovia inopinata F0304
7 reactions and 10 genes.

1. 2-dehydro-3-deoxy-6-phosphogalactonate aldolase (DDPGALA), EC 4.1.2.21
   2-Dehydro-3-deoxy-D-galactonate 6-phosphate <=> Glyceraldehyde 3-phosphate + Pyruvate  (cytosol)
   Genes: g.2728.peg.76
   MetaNetX MNXR55208

2. b-galactosidase (LACZ), EC 3.2.1.23
   H2O + Lactose => D-Galactose + D-glucose  (cytosol)
   Genes: (g.2728.peg.688 or g.2728.peg.1 or g.2728.peg.550 or g.2728.peg.800 or g.2728.peg.211) or (g.2728.peg.688 or g.2728.peg.1 or g.2728.peg.550 or g.2728.peg.800 or g.2728.peg.211)
   MetaNetX MNXR93705

3. Galactokinase (GALK), EC 2.7.1.6
   ATP + D-Galactose => ADP + D-galactopyranose 1-phosphate + H+  (cytosol)
   Genes: g.2728.peg.245
   MetaNetX MNXR32659

4. Galactose-1-Phosphate Uridylyltransferase (GALT), EC 2.7.7.10, 2.7.7.64
   D-galactopyranose 1-phosphate + H+ + UTP <=> Diphosphate + UDP-D-galactose(2-)  (cytosol)
   Genes: g.2728.peg.564
   Rhea 14212; KEGG R00502; MetaNetX MNXR100014

5. UDPglucose 4-Epimerase (UDPG4E), EC 5.1.3.2
   UDPglucose <=> UDP-D-galactose(2-)  (cytosol)
   Genes: g.2728.peg.554
   KEGG R00291; MetaNetX MNXR105057

6. UDPglucose-Hexose-1-Phosphate Uridylyltransferase (UGLT), EC 2.7.7.12
   D-galactopyranose 1-phosphate + UDPglucose <=> D-Glucose 1-phosphate + UDP-D-galactose(2-)  (cytosol)
   KEGG R00955; MetaNetX MNXR105090

7. UTP-Glucose-1-Phosphate Uridylyltransferase (GALU), EC 2.7.7.9
   D-Glucose 1-phosphate + H+ + UTP <=> Diphosphate + UDPglucose  (cytosol)
   Genes: g.2728.peg.1353
   MetaNetX MNXR69105

Genes: g.2728.peg.76, g.2728.peg.245, g.2728.peg.564, g.2728.peg.1353, g.2728.peg.688, g.2728.peg.1, g.2728.peg.550, g.2728.peg.800, g.2728.peg.211, g.2728.peg.554